A KEGG organism pathway
Organism: Tateyamaria omphalii (Prokaryotes > Bacteria > Alphaproteobacteria > Tateyamaria)
Genes are placed on KEGG's reference pathway by orthology. The organism may not use every step.

Reaction sequence 1 (genes listed for only part of it):
(1) Malonyl-[acyl-carrier protein] => Malonyl-[acp] methyl ester. Reaction R09543. No gene is listed for this step.
(2) Malonyl-[acp] methyl ester => 3-Ketoglutaryl-[acp] methyl ester. Malonyl-[acp] methyl ester + Malonyl-[acyl-carrier protein] <=> 3-Ketoglutaryl-[acp] methyl ester + CO2 + Acyl-carrier protein (R10115, EC 2.3.1.179, 2.3.1.41). Catalysed by 3-oxoacyl-[acyl-carrier-protein] synthase I: BWR18_03400; 3-oxoacyl-[acyl-carrier-protein] synthase II: BWR18_05180.
(3) 3-Ketoglutaryl-[acp] methyl ester => 3-Hydroxyglutaryl-[acp] methyl ester. 3-Ketoglutaryl-[acp] methyl ester + NADPH + H+ <=> 3-Hydroxyglutaryl-[acp] methyl ester + NADP+ (R10116, EC 1.1.1.100). Catalysed by 3-oxoacyl-[acyl-carrier protein] reductase: BWR18_00165, BWR18_10235, BWR18_08630, BWR18_05165, fabG (BWR18_20320).
(4) 3-Hydroxyglutaryl-[acp] methyl ester => Enoylglutaryl-[acp] methyl ester. 3-Hydroxyglutaryl-[acp] methyl ester <=> Enoylglutaryl-[acp] methyl ester + H2O (R10117, EC 4.2.1.59). Catalysed by 3-hydroxyacyl-[acyl-carrier-protein] dehydratase: BWR18_06175.
(5) Enoylglutaryl-[acp] methyl ester => Glutaryl-[acp] methyl ester. Enoylglutaryl-[acp] methyl ester + NADPH + H+ <=> Glutaryl-[acp] methyl ester + NADP+ (R10118, EC 1.3.1.10). Catalysed by enoyl-[acyl-carrier protein] reductase I: BWR18_03395, BWR18_19545, BWR18_08260.
(6) Glutaryl-[acp] methyl ester => 3-Ketopimeloyl-[acp] methyl ester. Glutaryl-[acp] methyl ester + Malonyl-[acyl-carrier protein] <=> 3-Ketopimeloyl-[acp] methyl ester + CO2 + Acyl-carrier protein (R10119, EC 2.3.1.179, 2.3.1.41). Catalysed by 3-oxoacyl-[acyl-carrier-protein] synthase I: BWR18_03400; 3-oxoacyl-[acyl-carrier-protein] synthase II: BWR18_05180.
(7) 3-Ketopimeloyl-[acp] methyl ester => 3-Hydroxypimeloyl-[acp] methyl ester. 3-Ketopimeloyl-[acp] methyl ester + NADPH + H+ <=> 3-Hydroxypimeloyl-[acp] methyl ester + NADP+ (R10120, EC 1.1.1.100). Catalysed by 3-oxoacyl-[acyl-carrier protein] reductase: BWR18_00165, BWR18_10235, BWR18_08630, BWR18_05165, fabG.
(8) 3-Hydroxypimeloyl-[acp] methyl ester => Enoylpimeloyl-[acp] methyl ester. 3-Hydroxypimeloyl-[acp] methyl ester <=> Enoylpimeloyl-[acp] methyl ester + H2O (R10121, EC 4.2.1.59). Catalysed by 3-hydroxyacyl-[acyl-carrier-protein] dehydratase: BWR18_06175.
(9) Enoylpimeloyl-[acp] methyl ester => Pimeloyl-[acyl-carrier protein] methyl ester. Enoylpimeloyl-[acp] methyl ester + NADPH + H+ <=> Pimeloyl-[acyl-carrier protein] methyl ester + NADP+ (R10122, EC 1.3.1.10). Catalysed by enoyl-[acyl-carrier protein] reductase I: BWR18_03395, BWR18_19545, BWR18_08260.
(10) Pimeloyl-[acyl-carrier protein] methyl ester => Pimeloyl-[acyl-carrier protein]. Reaction R09725. No gene is listed for this step.

Further reactions:
  Biotin => Biotinyl-5'-AMP. ATP + Biotin <=> Diphosphate + Biotinyl-5'-AMP (R01074, EC 6.3.4.15). Catalysed by BirA family transcriptional regulator, biotin operon repressor / biotin---[acetyl-CoA-carboxylase] ligase: BWR18_08680, BWR18_20670.
  Biotinyl-5'-AMP => Holo-[carboxylase]. Biotinyl-5'-AMP + Apo-[carboxylase] <=> AMP + Holo-[carboxylase] (R05145, EC 6.3.4.15). Catalysed by BirA family transcriptional regulator, biotin operon repressor / biotin---[acetyl-CoA-carboxylase] ligase: BWR18_08680, BWR18_20670.

This pathway is Biotin metabolism - Tateyamaria omphalii.
KEGG pathway tom00780
Class: Metabolism > Metabolism of cofactors and vitamins
